(R)-pantothenate biosynthesis in Methylobacterium oryzihabitans

Class: Cofactor biosynthesis. Proteins placed by automatic annotation (unreviewed entries).

Sub-pathway: (R)-pantoate from 3-methyl-2-oxobutanoate
Step 1 of 2: 3-methyl-2-oxobutanoate hydroxymethyltransferase (EC 2.1.2.11). Genes: panB (EOE48_07645, A0A3S2YUW4)
  (6R)-5,10-methylene-5,6,7,8-tetrahydrofolate + 3-methyl-2-oxobutanoate + H2O = 2-dehydropantoate + (6S)-5,6,7,8-tetrahydrofolate [RHEA:11824]
Step 2 of 2: 2-dehydropantoate 2-reductase (EC 1.1.1.169). Genes: panE (EOE48_07975, A0A3S2YTX1)
  (R)-pantoate + NADP(+) = 2-dehydropantoate + NADPH + H(+) [RHEA:16233]

Sub-pathway: (R)-pantothenate from (R)-pantoate and beta-alanine
Step 1 of 1: pantoate--beta-alanine ligase (AMP-forming) (EC 6.3.2.1). Genes: panC (EOE48_17155, A0A3S2V620)
  (R)-pantoate + beta-alanine + ATP = (R)-pantothenate + AMP + diphosphate + H(+) [RHEA:10912]
